AGORA2 Enhydrobacter aerosaccus ATCC 27094: Glycolysis/gluconeogenesis
Organism: Enhydrobacter aerosaccus ATCC 27094
30 reactions and 44 genes.

1. alcohol dehydrogenase (ethanol), EC 1.1.1.1, 1.1.1.71
   Ethanol + Nicotinamide adenine dinucleotide <-> Acetaldehyde + proton + Nicotinamide adenine dinucleotide - reduced  (cytosol)
   Genes: Enhydrobacter_aerosaccus_ATCC_27094__.RAST.CDS.6327 or Enhydrobacter_aerosaccus_ATCC_27094__.RAST.CDS.1140 or Enhydrobacter_aerosaccus_ATCC_27094__.RAST.CDS.4498 or Enhydrobacter_aerosaccus_ATCC_27094__.RAST.CDS.3531 or Enhydrobacter_aerosaccus_ATCC_27094__.RAST.CDS.1603 or Enhydrobacter_aerosaccus_ATCC_27094__.RAST.CDS.2128 or Enhydrobacter_aerosaccus_ATCC_27094__.RAST.CDS.1107 or Enhydrobacter_aerosaccus_ATCC_27094__.RAST.CDS.6639 or Enhydrobacter_aerosaccus_ATCC_27094__.RAST.CDS.3430 or Enhydrobacter_aerosaccus_ATCC_27094__.RAST.CDS.3540 or Enhydrobacter_aerosaccus_ATCC_27094__.RAST.CDS.3179 or Enhydrobacter_aerosaccus_ATCC_27094__.RAST.CDS.6163 or Enhydrobacter_aerosaccus_ATCC_27094__.RAST.CDS.5536

2. Aldehyde Dehydrogenase (Acetaldehyde, NAD), EC 1.2.1.3, 1.2.1.5
   Acetaldehyde + Water + Nicotinamide adenine dinucleotide -> Acetate + 2 proton + Nicotinamide adenine dinucleotide - reduced  (cytosol)
   Genes: Enhydrobacter_aerosaccus_ATCC_27094__.RAST.CDS.2210 or Enhydrobacter_aerosaccus_ATCC_27094__.RAST.CDS.5205 or Enhydrobacter_aerosaccus_ATCC_27094__.RAST.CDS.4615 or Enhydrobacter_aerosaccus_ATCC_27094__.RAST.CDS.5208

3. Acetyl Coenzyme A Synthetase, EC 6.2.1.1
   Acetate + ATP + Coenzyme A -> Acetyl-CoA + AMP + Diphosphate  (cytosol)
   Genes: Enhydrobacter_aerosaccus_ATCC_27094__.RAST.CDS.6294 or Enhydrobacter_aerosaccus_ATCC_27094__.RAST.CDS.4464 or Enhydrobacter_aerosaccus_ATCC_27094__.RAST.CDS.4542 or Enhydrobacter_aerosaccus_ATCC_27094__.RAST.CDS.3042

4. pyruvate dehydrogenase (dihydrolipoamide) reversible, EC 2.3.1.12
   S-Acetyldihydrolipoamide + Coenzyme A <-> Acetyl-CoA + dihydrolipoamide  (cytosol)
   Genes: Enhydrobacter_aerosaccus_ATCC_27094__.RAST.CDS.4853

5. pyruvate dehydrogenase (dihydrolipoamide dehydrogenase), EC 1.8.1.4
   dihydrolipoamide + Nicotinamide adenine dinucleotide -> proton + lipoamide + Nicotinamide adenine dinucleotide - reduced  (cytosol)
   Genes: Enhydrobacter_aerosaccus_ATCC_27094__.RAST.CDS.2419 or Enhydrobacter_aerosaccus_ATCC_27094__.RAST.CDS.4854

6. Thiamin diphosphate carboxylase
   Acetaldehyde + Thiamine diphosphate <-> Hydroxy ethyl Thiamin diphosphate  (cytosol)
   Genes: Enhydrobacter_aerosaccus_ATCC_27094__.RAST.CDS.1102

7. aldehyde dehydrogenase D glyceraldehyde NAD
   D-Glyceraldehyde + Water + Nicotinamide adenine dinucleotide -> D-glycerate + 2 proton + Nicotinamide adenine dinucleotide - reduced  (cytosol)
   Genes: Enhydrobacter_aerosaccus_ATCC_27094__.RAST.CDS.2210 or Enhydrobacter_aerosaccus_ATCC_27094__.RAST.CDS.5205 or Enhydrobacter_aerosaccus_ATCC_27094__.RAST.CDS.4615 or Enhydrobacter_aerosaccus_ATCC_27094__.RAST.CDS.5208

8. Enolase, EC 4.2.1.11
   D-Glycerate 2-phosphate <-> Water + Phosphoenolpyruvate  (cytosol)
   Genes: Enhydrobacter_aerosaccus_ATCC_27094__.RAST.CDS.4845

9. Pyruvate Kinase, EC 2.7.1.40
   ADP + proton + Phosphoenolpyruvate -> ATP + Pyruvate  (cytosol)
   Genes: Enhydrobacter_aerosaccus_ATCC_27094__.RAST.CDS.604

10. L-Lactate Dehydrogenase, EC 1.1.1.27
   L-lactate + Nicotinamide adenine dinucleotide <-> proton + Nicotinamide adenine dinucleotide - reduced + Pyruvate  (cytosol)
   Genes: Enhydrobacter_aerosaccus_ATCC_27094__.RAST.CDS.2314 or Enhydrobacter_aerosaccus_ATCC_27094__.RAST.CDS.96

11. Pyruvate,phosphate dikinase., EC 2.7.9.1
   ATP + hydrogenphosphate + Pyruvate -> AMP + proton + Phosphoenolpyruvate + Diphosphate  (cytosol)
   Genes: Enhydrobacter_aerosaccus_ATCC_27094__.RAST.CDS.6604 or Enhydrobacter_aerosaccus_ATCC_27094__.RAST.CDS.5923

12. phosphoenolpyruvate synthase, EC 2.7.9.2
   ATP + Water + Pyruvate -> AMP + 2 proton + Phosphoenolpyruvate + hydrogenphosphate  (cytosol)
   Genes: Enhydrobacter_aerosaccus_ATCC_27094__.RAST.CDS.3238

13. fructose-1-phosphate kinase, EC 2.7.1.56
   ATP + D-Fructose 1-phosphate -> ADP + D-Fructose 1,6-bisphosphate + proton  (cytosol)
   Genes: Enhydrobacter_aerosaccus_ATCC_27094__.RAST.CDS.5802 and unknown gene

14. Fructose-Bisphosphate Aldolase, EC 4.1.2.13
   D-Fructose 1,6-bisphosphate <-> Dihydroxyacetone phosphate + Glyceraldehyde 3-phosphate  (cytosol)
   Genes: Enhydrobacter_aerosaccus_ATCC_27094__.RAST.CDS.4271

15. Triose-Phosphate Isomerase, EC 5.3.1.1
   Dihydroxyacetone phosphate <-> Glyceraldehyde 3-phosphate  (cytosol)
   Genes: Enhydrobacter_aerosaccus_ATCC_27094__.RAST.CDS.4840

16. Glyceraldehyde-3-Phosphate Dehydrogenase, EC 1.2.1.12, 1.2.1.59
   Glyceraldehyde 3-phosphate + Nicotinamide adenine dinucleotide + hydrogenphosphate <-> 3-Phospho-D-glyceroyl phosphate + proton + Nicotinamide adenine dinucleotide - reduced  (cytosol)
   Genes: Enhydrobacter_aerosaccus_ATCC_27094__.RAST.CDS.4288

17. Acylphosphatase, EC 3.6.1.7
   3-Phospho-D-glyceroyl phosphate + Water -> 3-Phospho-D-glycerate + proton + hydrogenphosphate  (cytosol)
   Genes: Enhydrobacter_aerosaccus_ATCC_27094__.RAST.CDS.4131

18. Phosphoglycerate Kinase, EC 2.7.2.3
   3-Phospho-D-glycerate + ATP <-> 3-Phospho-D-glyceroyl phosphate + ADP  (cytosol)
   Genes: Enhydrobacter_aerosaccus_ATCC_27094__.RAST.CDS.379

19. D-Glyceraldehyde-3-phosphate:NADP+ oxidoreductase(phosphorylating), EC 1.2.1.13, 1.2.1.59
   Glyceraldehyde 3-phosphate + Nicotinamide adenine dinucleotide phosphate + hydrogenphosphate <-> 3-Phospho-D-glyceroyl phosphate + proton + Nicotinamide adenine dinucleotide phosphate - reduced  (cytosol)
   Genes: Enhydrobacter_aerosaccus_ATCC_27094__.RAST.CDS.4288

20. Phosphoglycerate Mutase, EC 5.4.2.1, 5.4.2.11, 5.4.2.12
   D-Glycerate 2-phosphate <-> 3-Phospho-D-glycerate  (cytosol)
   Genes: Enhydrobacter_aerosaccus_ATCC_27094__.RAST.CDS.2399

21. Fructose-Bisphosphatase, EC 3.1.3.11
   D-Fructose 1,6-bisphosphate + Water -> D-Fructose 6-phosphate + hydrogenphosphate  (cytosol)
   Genes: Enhydrobacter_aerosaccus_ATCC_27094__.RAST.CDS.5008

22. beta-D-Glucose 6-phosphate ketol-isomerase, EC 5.3.1.9
   beta-D-glucose 6-phosphate <-> D-Fructose 6-phosphate  (cytosol)
   Genes: Enhydrobacter_aerosaccus_ATCC_27094__.RAST.CDS.726

23. Phosphofructokinase, EC 2.7.1.11
   ATP + D-Fructose 6-phosphate -> ADP + D-Fructose 1,6-bisphosphate + proton  (cytosol)
   Genes: Enhydrobacter_aerosaccus_ATCC_27094__.RAST.CDS.5546

24. Glucose-6-Phosphate Isomerase, EC 5.3.1.9
   D-Glucose 6-phosphate <-> D-Fructose 6-phosphate  (cytosol)
   Genes: Enhydrobacter_aerosaccus_ATCC_27094__.RAST.CDS.726

25. aldose 1-epimerase (glucose), reversible, EC 5.1.3.3
   beta D-glucose <-> D-glucose  (cytosol)
   Genes: Enhydrobacter_aerosaccus_ATCC_27094__.RAST.CDS.6212

26. Hexokinase (D-Glucose:ATP), EC 2.7.1.1, 2.7.1.2
   ATP + D-glucose -> ADP + D-Glucose 6-phosphate + proton  (cytosol)
   Genes: Enhydrobacter_aerosaccus_ATCC_27094__.RAST.CDS.1136

27. alpha-D-Glucose 6-phosphate ketol-isomerase, EC 5.3.1.9
   D-Glucose 6-phosphate <-> beta-D-glucose 6-phosphate  (cytosol)
   Genes: Enhydrobacter_aerosaccus_ATCC_27094__.RAST.CDS.726

28. Phosphoglucomutase, EC 5.4.2.2, 5.4.2.5, 5.4.2.8
   D-Glucose 1-phosphate <-> D-Glucose 6-phosphate  (cytosol)

29. ATPD-glucose 6-phosphotransferase, EC 2.7.1.1
   ATP + beta D-glucose -> ADP + beta-D-glucose 6-phosphate + proton  (cytosol)
   Genes: Enhydrobacter_aerosaccus_ATCC_27094__.RAST.CDS.1136

30. Phosphofructokinase, EC 2.7.1.11
   ATP + D-Tagatose 6-phosphate -> ADP + proton + D-Tagatose 1,6-biphosphate  (cytosol)
   Genes: (unknown gene and Enhydrobacter_aerosaccus_ATCC_27094__.RAST.CDS.5802) or Enhydrobacter_aerosaccus_ATCC_27094__.RAST.CDS.5546